Lysosome - Monopterus albus (swamp eel)
KEGG pathway malb04142
Organism: Monopterus albus (swamp eel) (Eukaryotes > Animals > Fishes > other Teleostei)
Projected from a reference pathway through KEGG orthologs, so not all of it need apply to this organism.
Class: Cellular Processes > Transport and catabolism

Genes
* pikfyve (109971642): 1-phosphatidylinositol 3-phosphate 5-kinase isoform X1 [K00921; EC 2.7.1.150]
* lipf (109969643): lysosomal acid lipase/cholesteryl ester hydrolase isoform X1 [K01052; EC 3.1.1.13]
* 109953191: lysosomal thioesterase PPT2-A-like [K01074; EC 3.1.2.22]
* ppt2b (109958711): lysosomal thioesterase PPT2-A-like [K01074; EC 3.1.2.22]
* ppt1 (109958719): palmitoyl-protein thioesterase 1 [K01074; EC 3.1.2.22]
* nagpa (109970085): LOW QUALITY PROTEIN: N-acetylglucosamine-1-phosphodiester alpha-N-acetylglucosaminidase [K01125; EC 3.1.4.45]
* galns (109966269): LOW QUALITY PROTEIN: N-acetylgalactosamine-6-sulfatase [K01132; EC 3.1.6.4]
* arsa (109966319): arylsulfatase A isoform X1 [K01134; EC 3.1.6.8]
* arsb (109953005): arylsulfatase B [K01135; EC 3.1.6.12]
* ids (109957582): iduronate 2-sulfatase [K01136; EC 3.1.6.13]
* gnsb (109952366): N-acetylglucosamine-6-sulfatase-like [K01137; EC 3.1.6.14]
* gnsa (109965006): N-acetylglucosamine-6-sulfatase isoform X1 [K01137; EC 3.1.6.14]
* dnase2b (109958175): deoxyribonuclease-2-beta [K01158; EC 3.1.22.1]
* dnase2 (109965583): deoxyribonuclease-2-alpha isoform X1 [K01158; EC 3.1.22.1]
* neu1 (109958815): sialidase-1 [K01186; EC 3.2.1.18]
* gla (109956086): alpha-galactosidase A [K01189; EC 3.2.1.22]
* manba (109962420): beta-mannosidase isoform X1 [K01192; EC 3.2.1.25]
* gusb (109960474): beta-glucuronidase isoform X1 [K01195; EC 3.2.1.31]
* hyal2b (109952394): LOW QUALITY PROTEIN: hyaluronidase-2-like [K01197; EC 3.2.1.35]
* hyal4 (109956352): LOW QUALITY PROTEIN: hyaluronidase-4-like [K01197; EC 3.2.1.35]
* hyal6 (109956353): LOW QUALITY PROTEIN: hyaluronidase-like [K01197; EC 3.2.1.35]
* 109956407: hyaluronidase PH-20-like isoform X1 [K01197; EC 3.2.1.35]
* 109956408: hyaluronidase PH-20-like [K01197; EC 3.2.1.35]
* hyal2a (109959024): hyaluronidase-2-like [K01197; EC 3.2.1.35]
* hyal1 (109959026): hyaluronidase-1-like [K01197; EC 3.2.1.35]
* 109973767: hyaluronidase-2-like [K01197; EC 3.2.1.35]
* gba1 (109964113): glucosylceramidase [K01201; EC 3.2.1.45]
* galcb (109959716): galactocerebrosidase isoform X1 [K01202; EC 3.2.1.46]
* 109973040: alpha-N-acetylgalactosaminidase-like [K01204; EC 3.2.1.49]
* 109973819: alpha-N-acetylgalactosaminidase-like [K01204; EC 3.2.1.49]
* naglu (109966704): alpha-N-acetylglucosaminidase [K01205; EC 3.2.1.50]
* fuca2 (109973366): plasma alpha-L-fucosidase [K01206; EC 3.2.1.51]
* fuca1 (109973960): tissue alpha-L-fucosidase isoform X1 [K01206; EC 3.2.1.51]
* idua (109954941): alpha-L-iduronidase isoform X1 [K01217; EC 3.2.1.76]
* ctsc (109971607): dipeptidyl peptidase 1 [K01275; EC 3.4.14.1]
* 109953961: tripeptidyl-peptidase 1-like [K01279; EC 3.4.14.9]
* tpp1 (109955168): tripeptidyl-peptidase 1 [K01279; EC 3.4.14.9]
* ctsbb (109953279): cathepsin B-like [K01363; EC 3.4.22.1]
* ctsba (109954568): cathepsin B [K01363; EC 3.4.22.1]
* 109951139: cathepsin L1-like [K01365; EC 3.4.22.15]
* 109951416: cathepsin L1-like [K01365; EC 3.4.22.15]
* 109951423: cathepsin L1-like isoform X1 [K01365; EC 3.4.22.15]
* 109951424: cathepsin L1-like [K01365; EC 3.4.22.15]
* ctsl.1 (109955134): cathepsin L1-like [K01365; EC 3.4.22.15]
* cts12 (109962014): cathepsin L1-like [K01365; EC 3.4.22.15]
* ctsh (109967274): pro-cathepsin H [K01366; EC 3.4.22.16]
* 109968960: cathepsin S-like [K01368; EC 3.4.22.27]
* lgmn (109973394): legumain [K01369; EC 3.4.22.34]
* 109968905: cathepsin K-like [K01371; EC 3.4.22.38]
* 109968961: cathepsin K-like [K01371; EC 3.4.22.38]
* ctsf (109957609): cathepsin F-like [K01373; EC 3.4.22.41]
* ctso (109964273): cathepsin O [K01374; EC 3.4.22.42]
* ctsd (109971559): cathepsin D [K01379; EC 3.4.23.5]
* napsa (109972414): LOW QUALITY PROTEIN: cathepsin D-like [K01379; EC 3.4.23.5]
* nots (109967703): cathepsin E-like [K01382; EC 3.4.23.34]
* aga (109964314): N(4)-(beta-N-acetylglucosaminyl)-L-asparaginase [K01444; EC 3.5.1.26]
* sgsh (109957842): LOW QUALITY PROTEIN: N-sulphoglucosamine sulphohydrolase [K01565; EC 3.10.1.1]
* atp6v1h (109955433): V-type H+-transporting ATPase subunit H [K02144]
* 109959440: V-type proton ATPase catalytic subunit A-like [K02145; EC 7.1.2.2]
* atp6v1ab (109960156): V-type proton ATPase catalytic subunit A [K02145; EC 7.1.2.2]
* atp6v1b2b (109951178): V-type proton ATPase subunit B, brain isoform [K02147]
* 109963928: V-type H+-transporting ATPase subunit C [K02148]
* atp6v1c2 (109964947): V-type H+-transporting ATPase subunit C [K02148]
* atp6v1c1a (109966661): V-type H+-transporting ATPase subunit C [K02148]
* atp6v1d (109962272): V-type H+-transporting ATPase subunit D [K02149]
* 109959930: V-type proton ATPase subunit E 1-like isoform X1 [K02150]
* atp6v1f (109967738): V-type H+-transporting ATPase subunit F [K02151]
* atp6v1g1 (109973108): V-type H+-transporting ATPase subunit G [K02152]
* atp6v0e1 (109956788): V-type H+-transporting ATPase subunit e [K02153]
* 109973887: V-type H+-transporting ATPase subunit e [K02153]
* atp6v0a2a (109963498): V-type proton ATPase 116 kDa subunit a-like isoform X1 [K02154]
* atp6v0ca (109958927): V-type H+-transporting ATPase 16kDa proteolipid subunit [K02155]
* atp6v0cb (109963567): V-type H+-transporting ATPase 16kDa proteolipid subunit [K02155]
* atp6v0b (109955462): V-type H+-transporting ATPase 21kDa proteolipid subunit [K03661]
* atp6ap1a (109965275): V-type H+-transporting ATPase S1 subunit [K03662]
* 109971001: V-type H+-transporting ATPase S1 subunit [K03662]
* lamtor3 (109959771): ragulator complex protein LAMTOR3 [K04370]
* clta (109970686): clathrin light chain A isoform X1 [K04644]
* cltb (109955097): clathrin light chain B isoform X1 [K04645]
* cltcl1 (109956512): LOW QUALITY PROTEIN: clathrin heavy chain 1-like [K04646]
* 109960315: clathrin heavy chain 1 isoform X1 [K04646]
* cltca (109967034): clathrin heavy chain 1 isoform X1 [K04646]
* mcoln2 (109958220): mucolipin 2 [K04993]
* clcn7 (109958861): H(+)/Cl(-) exchange transporter 7 [K05016]
* tlr3 (109968237): toll-like receptor 3 isoform X1 [K05401]
* 109958106: toll-like receptor 7 [K05404]
* tlr9 (109968743): toll-like receptor 7 [K05404]
* abca2 (109959673): ATP-binding cassette sub-family A member 2 isoform X1 [K05642]
* abca5 (109962789): ATP-binding cassette sub-family A member 5-like isoform X1 [K05648]
* abcb9 (109954782): LOW QUALITY PROTEIN: ATP-binding cassette sub-family B member 9 [K05656]
* pla2g15 (109962586): group XV phospholipase A2-like [K06129; EC 3.1.1.5]
* cd63 (109970309): CD63 antigen-like [K06497]
* cd68 (109957245): CD68 antigen [K06501]
* lamp2 (109955053): lysosome-associated membrane glycoprotein 2 isoform X1 [K06528]
* lamp1a (109964555): lysosome-associated membrane glycoprotein 1 [K06528]
* lamp1b (109965326): lysosome-associated membrane glycoprotein 1-like [K06528]
* cd164 (109953874): CD164 antigen [K06546]
* lamp3 (109969859): lysosomal-associated membrane protein 3 [K06562]
* igf2r (109970582): cation-independent mannose-6-phosphate receptor isoform X1 [K06564]
* mtor (109967123): LOW QUALITY PROTEIN: serine/threonine-protein kinase mTOR [K07203; EC 2.7.11.1]
* rptor (109956793): LOW QUALITY PROTEIN: regulatory-associated protein of mTOR [K07204]
* 109956220: ras-related protein rab7 [K07897; EC 3.6.5.2]
* 109964503: ras-related protein rab7-like [K07897; EC 3.6.5.2]
* arl8bb (109956177): ADP-ribosylation factor-like protein 8B [K07955]
* arl8ba (109959044): ADP-ribosylation factor-like protein 8B-A [K07955]
* 109970979: ADP-ribosylation factor-like protein 8A [K07955]
* slc2a6 (109958902): solute carrier family 2, facilitated glucose transporter member 6-like [K08144]
* gnptab (109959884): LOW QUALITY PROTEIN: N-acetylglucosamine-1-phosphotransferase subunits alpha/beta [K08239; EC 2.7.8.17]
* mlst8 (109969193): target of rapamycin complex subunit LST8 [K08266]
* bloc1s4 (109958596): biogenesis of lysosome-related organelles complex 1 subunit 4-like [K08366]
* stx17 (109964093): syntaxin-17 [K08491]
* snap29 (109956489): synaptosomal-associated protein 29 [K08509]
* vamp8 (109954984): vesicle-associated membrane protein 8 isoform X1 [K08512]
* 109969762: vesicle-associated membrane protein 8-like [K08512]
* vamp7 (109957592): vesicle-associated membrane protein 7 [K08515]
* 109955289: cathepsin Z-like [K08568; EC 3.4.18.1]
* ctsz (109956083): cathepsin Z [K08568; EC 3.4.18.1]
* 109972033: cathepsin Z-like [K08568; EC 3.4.18.1]
* 109953366: transcription factor E3-like [K09105]
* tfe3b (109956068): LOW QUALITY PROTEIN: transcription factor E3-like [K09105]
* mitfa (109956104): microphthalmia-associated transcription factor [K09455]
* 109966771: microphthalmia-associated transcription factor [K09455]
* gnptg (109963584): N-acetylglucosamine-1-phosphotransferase subunit gamma [K10087]
* m6pr (109966164): cation-dependent mannose-6-phosphate receptor isoform X1 [K10089]
* tlr8a (109958107): toll-like receptor 8 [K10170]
* hgsnat (109958392): heparan-alpha-glucosaminide N-acetyltransferase-like [K10532; EC 2.3.1.78]
* 109958414: heparan-alpha-glucosaminide N-acetyltransferase-like isoform X1 [K10532; EC 2.3.1.78]
* telo2 (109963668): telomere length regulation protein TEL2 homolog [K11137]
* 109951336: AP-2 complex subunit alpha-2-like [K11824]
* ap2a1 (109964697): AP-2 complex subunit alpha-1 isoform X1 [K11824]
* ap2b1 (109959315): AP-1 complex subunit beta-1 [K11825]
* 109969270: AP-2 complex subunit mu-A isoform X1 [K11826]
* ap2s1 (109973536): AP-2 complex subunit sigma [K11827]
* 109953429: sialin-like [K12301]
* slc17a5 (109961186): sialin [K12301]
* entpd4 (109957004): ectonucleoside triphosphate diphosphohydrolase 4 isoform X1 [K12305; EC 3.6.1.6]
* mfsd8l1 (109958309): major facilitator superfamily domain-containing protein 8-like isoform X1 [K12307]
* mfsd8 (109966529): major facilitator superfamily domain-containing protein 8 [K12307]
* 109974069: uncharacterized protein LOC109974069 [K12307]
* glb1 (109961386): beta-galactosidase [K12309; EC 3.2.1.23]
* ctbs (109958216): di-N-acetylchitobiase [K12310; EC 3.2.1.-]
* man2b1 (109970346): lysosomal alpha-mannosidase [K12311; EC 3.2.1.24]
* gaa2 (109952354): LOW QUALITY PROTEIN: lysosomal alpha-glucosidase-like [K12316; EC 3.2.1.20]
* gaa (109969497): LOW QUALITY PROTEIN: lysosomal alpha-glucosidase [K12316; EC 3.2.1.20]
* asah1b (109972118): acid ceramidase [K12348; EC 3.5.1.23]
* smpd1 (109959320): sphingomyelin phosphodiesterase [K12350; EC 3.1.4.12]
* cln6a (109963359): ceroid-lipofuscinosis neuronal protein 6 [K12359]
* cln8 (109968369): protein CLN8 isoform X1 [K12360]
* hexb (109967774): beta-hexosaminidase subunit beta isoform X1 [K12373; EC 3.2.1.52]
* arsg (109963653): arylsulfatase G [K12381; EC 3.1.6.-]
* psap (109961247): saposin [K12382]
* sftpbb (109961598): saposin [K12382]
* sftpba (109963472): saposin [K12382]
* gm2a (109956766): ganglioside GM2 activator [K12383]
* scarb2a (109953035): lysosome membrane protein 2-like isoform X1 [K12384]
* npc1 (109955388): Niemann-Pick C1 protein [K12385]
* ctns (109972212): cystinosin [K12386]
* laptm4a (109954444): lysosomal-associated transmembrane protein [K12387]
* laptm4b (109958597): lysosomal-associated transmembrane protein [K12387]
* 109966628: lysosomal-associated transmembrane protein [K12387]
* cln3 (109964756): battenin [K12389]
* cln5 (109965427): ceroid-lipofuscinosis neuronal protein 5 [K12390]
* ap1g2 (109962652): AP-1 complex subunit gamma-1-like [K12391]
* ap1g1 (109963141): AP-1 complex subunit gamma-1 [K12391]
* ap1b1 (109961526): AP-1 complex subunit beta-1 isoform X1 [K12392]
* ap1m1 (109955454): AP-1 complex subunit mu-1 [K12393]
* ap1m2 (109958444): AP-1 complex subunit mu-2 [K12393]
* ap1m3 (109961787): AP-1 complex subunit mu-1-like [K12393]
* ap1s1 (109957260): AP-1 complex subunit sigma-1A isoform X1 [K12394]
* ap1s3b (109957773): AP-1 complex subunit sigma-1A-like isoform X1 [K12394]
* 109962040: AP-1 complex subunit sigma-2 isoform X1 [K12394]
* 109963556: AP-1 complex subunit sigma-2-like [K12394]
* 109973720: AP-1 complex subunit sigma-1A-like [K12394]
* ap1s3a (109951317): AP-1 complex subunit sigma-3 isoform X1 [K12395]
* ap3d1 (109964017): AP-3 complex subunit delta-1 [K12396]
* ap3b1a (109951791): AP-3 complex subunit beta-1 [K12397]
* ap3b2 (109972321): AP-3 complex subunit beta-2 [K12397]
* ap3m2 (109954920): AP-3 complex subunit mu-2 [K12398]
* ap3m1 (109961223): AP-3 complex subunit mu-1-like isoform X1 [K12398]
* ap3s1 (109956608): AP-3 complex subunit sigma-1 isoform X1 [K12399]
* ap3s2 (109969907): AP-3 complex subunit sigma-2 isoform X1 [K12399]
* ap4e1 (109974511): LOW QUALITY PROTEIN: AP-4 complex subunit epsilon-1 [K12400]
* ap4b1 (109969968): AP-4 complex subunit beta-1 [K12401]
* ap4m1 (109952338): AP-4 complex subunit mu-1 isoform X1 [K12402]
* ap4s1 (109951707): AP-4 complex subunit sigma-1 [K12403]
* 109953237: ADP-ribosylation factor-binding protein GGA3-like isoform X1 [K12404]
* 109957877: ADP-ribosylation factor-binding protein GGA1-like [K12404]
* gga3a (109966281): ADP-ribosylation factor-binding protein GGA3 isoform X1 [K12404]
* 109974626: ADP-ribosylation factor-binding protein GGA1-like isoform X1 [K12404]
* 109964585: lysosomal protective protein-like [K13289; EC 3.4.16.5]
* ctsa (109966949): lysosomal protective protein [K13289; EC 3.4.16.5]
* npc2 (109955027): epididymal secretory protein E1 [K13443]
* sumf1 (109956229): sulfatase-modifying factor 1 [K13444; EC 1.8.3.7]
* tpcn2 (109967848): two pore calcium channel protein 2 [K14077]
* slc36a1 (109956724): proton-coupled amino acid transporter 1-like isoform X1 [K14209]
* acp5a (109957904): tartrate-resistant acid phosphatase type 5 [K14379; EC 3.1.3.2]
* acp2 (109955797): lysosomal acid phosphatase [K14410; EC 3.1.3.2]
* slc15a4 (109954957): solute carrier family 15 member 4 isoform X1 [K14638]
* slc38a9 (109960812): sodium-coupled neutral amino acid transporter 9 [K14995]
* 109952297: equilibrative nucleoside transporter 2-like [K15014]
* slc29a3 (109958349): equilibrative nucleoside transporter 3 isoform X1 [K15014]
* slc29a1 (109960402): equilibrative nucleoside transporter 1 [K15014]
* 109969429: equilibrative nucleoside transporter 2-like [K15014]
* tfeb (109956142): transcription factor EB [K15590]
* akt1s1 (109963177): proline-rich AKT1 substrate 1 [K16184]
* rraga (109959592): Ras-related GTP-binding protein A/B [K16185]
* lamtor5 (109968412): ragulator complex protein LAMTOR5 [K16344]
* bloc1s2 (109962080): biogenesis of lysosome-related organelles complex 1 subunit 2 isoform X1 [K16750]
* tpcn1 (109956877): two pore calcium channel protein 1 [K16896]
* vps26a (109954482): vacuolar protein sorting-associated protein 26A [K18466]
* vps26bl (109967720): vacuolar protein sorting-associated protein 26B-like [K18466]
* vps26b (109968522): vacuolar protein sorting-associated protein 26B [K18466]
* vps29 (109952916): vacuolar protein sorting-associated protein 29 isoform X1 [K18467]
* vps35 (109973807): vacuolar protein sorting-associated protein 35 [K18468]
* ap5b1 (109953108): AP-5 complex subunit beta-1 [K19022]
* ap5s1 (109962407): AP-5 complex subunit sigma-1 [K19024]
* 109971447: AP-5 complex subunit sigma-1 [K19024]
* ap5z1 (109972445): AP-5 complex subunit zeta-1 [K19025]
* spg11 (109969107): spatacsin [K19026]
* zfyve26 (109973346): zinc finger FYVE domain-containing protein 26 [K19027]
* 109968234: lipopolysaccharide-induced tumor necrosis factor-alpha factor [K19363]
* vps13a (109961525): vacuolar protein sorting-associated protein 13A isoform X1 [K19525]
* vps13c (109961646): vacuolar protein sorting-associated protein 13C [K19525]
* snapin (109974573): SNARE-associated protein Snapin [K20002]
* 109957721: oxysterol-binding protein-related protein 1-like isoform X1 [K20174]
* osbpl1a (109962016): oxysterol-binding protein-related protein 1-like [K20174]
* 109970300: LOW QUALITY PROTEIN: oxysterol-binding protein-related protein 2-like [K20174]
* 109973776: oxysterol-binding protein-related protein 2-like [K20174]
* vps11 (109972031): vacuolar protein sorting-associated protein 11 homolog isoform X1 [K20179]
* vps16 (109971095): vacuolar protein sorting-associated protein 16 homolog [K20180]
* vps18 (109962240): vacuolar protein sorting-associated protein 18 homolog isoform X1 [K20181]
* vps33a (109954981): vacuolar protein sorting-associated protein 33A [K20182]
* vps39 (109962459): vam6/Vps39-like protein isoform X1 [K20183]
* vps41 (109971495): vacuolar protein sorting-associated protein 41 homolog isoform X1 [K20184]
* bloc1s1 (109965413): biogenesis of lysosome-related organelles complex 1 subunit 1 [K20185]
* bloc1s3 (109960257): biogenesis of lysosome-related organelles complex 1 subunit 3 [K20186]
* bloc1s5 (109968788): biogenesis of lysosome-related organelles complex 1 subunit 5 [K20187]
* bloc1s6 (109963343): biogenesis of lysosome-related organelles complex 1 subunit 6 [K20188]
* 109955973: dysbindin-like [K20189]
* dtnbp1b (109958699): dysbindin isoform X1 [K20189]
* 109966103: dysbindin-like [K20189]
* 109972057: dysbindin-A-like isoform X1 [K20189]
* lamtor1 (109971613): ragulator complex protein LAMTOR1 [K20397]
* lamtor2 (109974717): ragulator complex protein LAMTOR2 [K20398]
* lamtor4 (109967739): ragulator complex protein LAMTOR4 [K20399]
* 109956291: LOW QUALITY PROTEIN: DEP domain-containing mTOR-interacting protein-like [K20402]
* deptor (109964878): DEP domain-containing mTOR-interacting protein isoform X1 [K20402]
* tti1 (109967149): TELO2-interacting protein 1 homolog [K20403]
* 109972117: oxysterol-binding protein 1-like [K20456]
* 109974282: oxysterol-binding protein 1-like [K20456]
* osbpl6 (109958099): oxysterol-binding protein-related protein 6 isoform X1 [K20463]
* osbpl7 (109962759): LOW QUALITY PROTEIN: oxysterol-binding protein-related protein 7 [K20463]
* 109964792: oxysterol-binding protein-related protein 7-like isoform X1 [K20463]
* osbpl3b (109967316): oxysterol-binding protein-related protein 3 isoform X1 [K20463]
* 109968116: oxysterol-binding protein-related protein 3-like [K20463]
* osbpl5 (109967892): oxysterol-binding protein-related protein 5-like isoform X1 [K20464]
* kxd1 (109968118): kxDL motif-containing protein 1 [K20818]
* 109956383: BLOC-1-related complex subunit 5 isoform X1 [K20819]
* borcs6 (109973780): BLOC-1-related complex subunit 6 [K20820]
* borcs7 (109964322): BLOC-1-related complex subunit 7 [K20821]
* borcs8 (109966985): BLOC-1-related complex subunit 8 isoform X1 [K20822]
* 109952589: natural resistance-associated macrophage protein 2-like isoform X1 [K21398]
* 109956014: LOW QUALITY PROTEIN: natural resistance-associated macrophage protein 2-like [K21398]
* fig4a (109954226): phosphatidylinositol 3,5-bisphosphate 5-phosphatase [K22913; EC 3.1.3.-]
* plekhm1 (109969584): pleckstrin homology domain-containing family M member 1 [K23282]
* ostm1 (109953087): osteopetrosis-associated transmembrane protein 1 isoform X1 [K23863]
* dmxl1 (109956663): dmX-like protein 1 isoform X1 [K24155]
* dmxl2 (109963335): dmX-like protein 2 isoform X1 [K24155]
* rogdi (109964735): protein rogdi [K24628]
* wdr7 (109960746): WD repeat-containing protein 7 [K24738]
* 109957300: endosomal\/lysomomal potassium channel TMEM175-like isoform X1 [K24915]
* ncoa7b (109953956): nuclear receptor coactivator 7-like isoform X1 [K25442]
* 109955067: nuclear receptor coactivator 7-like isoform X1 [K25442]
* lyset (109974465): transmembrane protein 251 [K26747]
* gpr155a (109958062): integral membrane protein GPR155 [K28455]
* gpr155b (109961084): integral membrane protein GPR155-like isoform X1 [K28455]
